Heme O biosynthesis in Streptomyces harbinensis

Class: Porphyrin-containing compound metabolism. Proteins placed by automatic annotation (unreviewed entries).

Sub-pathway: heme O from protoheme
Step 1 of 1: heme o synthase (EC 2.5.1.141). Genes: ctaB (SAMN05444716_103624, A0A1I6S050)
  heme b + (2E,6E)-farnesyl diphosphate + H2O = Fe(II)-heme o + diphosphate [RHEA:28070]
